Pathway: Pyruvate metabolism - Coprinopsis cinerea (gray shag)
KEGG pathway cci00620
Organism: Coprinopsis cinerea (gray shag) (Eukaryotes > Fungi > Basidiomycetes > Agaricomycetes)
Projected from a reference pathway through KEGG orthologs, so not all of it need apply to this organism.
Class: Metabolism > Carbohydrate metabolism

Pyruvate oxidation, pyruvate => acetyl-CoA (module M00307, complete in this genome)
Step 1: Pyruvate + Thiamin diphosphate => 2-(alpha-Hydroxyethyl)thiamine diphosphate. Pyruvate + Thiamin diphosphate <=> 2-(alpha-Hydroxyethyl)thiamine diphosphate + CO2 (R00014, EC 1.2.4.1). Catalysed by pyruvate dehydrogenase E1 component subunit alpha: CC1G_09082; pyruvate dehydrogenase E1 component subunit beta: CC1G_00368.
Step 2: 2-(alpha-Hydroxyethyl)thiamine diphosphate + Enzyme N6-(lipoyl)lysine <=> [Dihydrolipoyllysine-residue acetyltransferase] S-acetyldihydrolipoyllysine + Thiamin diphosphate (R03270, EC 1.2.4.1). Catalysed by pyruvate dehydrogenase E1 component subunit alpha: CC1G_09082; pyruvate dehydrogenase E1 component subunit beta: CC1G_00368.
Step 3: [Dihydrolipoyllysine-residue acetyltransferase] S-acetyldihydrolipoyllysine <=> Acetyl-CoA + Enzyme N6-(dihydrolipoyl)lysine. Acetyl-CoA + Enzyme N6-(dihydrolipoyl)lysine <=> CoA + [Dihydrolipoyllysine-residue acetyltransferase] S-acetyldihydrolipoyllysine (R02569, EC 2.3.1.12). Catalysed by pyruvate dehydrogenase E2 component (dihydrolipoyllysine-residue acetyltransferase): CC1G_06806.
* Alternative to steps 1-3: Pyruvate => Acetyl-CoA. Pyruvate + CoA + NAD+ <=> Acetyl-CoA + CO2 + NADH + H+ (R00209, EC 1.2.1.104). Catalysed by pyruvate dehydrogenase E1 component subunit alpha: CC1G_09082; pyruvate dehydrogenase E1 component subunit beta: CC1G_00368; dihydrolipoyl dehydrogenase: CC1G_07310; pyruvate dehydrogenase E2 component (dihydrolipoyllysine-residue acetyltransferase): CC1G_06806.
Step 4: Enzyme N6-(dihydrolipoyl)lysine <=> Enzyme N6-(lipoyl)lysine. Enzyme N6-(dihydrolipoyl)lysine + NAD+ <=> Enzyme N6-(lipoyl)lysine + NADH + H+ (R07618, EC 1.8.1.4). Catalysed by dihydrolipoyl dehydrogenase: CC1G_07310.

Further reactions
* (S)-Malate <=> Pyruvate + CO2. (S)-Malate + NADP+ <=> Pyruvate + CO2 + NADPH + H+ (R00216, EC 1.1.1.40). Catalysed by malate dehydrogenase (oxaloacetate-decarboxylating)(NADP+): CC1G_07719, CC1G_07119.
* Acetyl phosphate <=> Acetate. ATP + Acetate <=> ADP + Acetyl phosphate (R00315, EC 2.7.2.1). Catalysed by acetate kinase: CC1G_10939.
* Oxaloacetate <=> (S)-Malate. (S)-Malate + NAD+ <=> Oxaloacetate + NADH + H+ (R00342, EC 1.1.1.37). Catalysed by malate dehydrogenase: CC1G_09115, CC1G_06656.
* Phosphoenolpyruvate => Pyruvate. ATP + Pyruvate <=> ADP + Phosphoenolpyruvate (R00200, EC 2.7.1.40). Catalysed by pyruvate kinase: CC1G_10283.
* Acetyl-CoA => Acetate. Acetyl-CoA + H2O <=> CoA + Acetate (R00227, EC 3.1.2.1). Catalysed by acetyl-CoA hydrolase: CC1G_08888.
* Acetate <=> Acetyl adenylate. ATP + Acetate <=> Diphosphate + Acetyl adenylate (R00316, EC 6.2.1.1). Catalysed by acetyl-CoA synthetase: CC1G_09467.
* Acetyl adenylate <=> Acetyl-CoA. Acetyl adenylate + CoA <=> AMP + Acetyl-CoA (R00236, EC 6.2.1.1). Catalysed by acetyl-CoA synthetase: CC1G_09467.
* Acetyl-CoA => Acetoacetyl-CoA. 2 Acetyl-CoA <=> CoA + Acetoacetyl-CoA (R00238, EC 2.3.1.9). Catalysed by acetyl-CoA C-acetyltransferase: CC1G_14616.
* Acetyl-CoA => (R)-2-Hydroxybutane-1,2,4-tricarboxylate. Acetyl-CoA + H2O + 2-Oxoglutarate <=> (R)-2-Hydroxybutane-1,2,4-tricarboxylate + CoA (R00271, EC 2.3.3.14). Catalysed by homocitrate synthase: CC1G_06438.
* Acetyl-CoA => (S)-Malate. (S)-Malate + CoA <=> Acetyl-CoA + H2O + Glyoxylate (R00472, EC 2.3.3.9). Catalysed by malate synthase: CC1G_02345.
* Pyruvate => Oxaloacetate. ATP + Pyruvate + HCO3- <=> ADP + Orthophosphate + Oxaloacetate (R00344, EC 6.4.1.1). Catalysed by pyruvate carboxylase: CC1G_05664.
* Acetyl-CoA => Malonyl-CoA. ATP + Acetyl-CoA + HCO3- <=> ADP + Orthophosphate + Malonyl-CoA (R00742, EC 6.4.1.2). Catalysed by acetyl-CoA carboxylase / biotin carboxylase 1: CC1G_14835.
* Acetyl-CoA => alpha-Isopropylmalate. alpha-Isopropylmalate + CoA <=> Acetyl-CoA + 3-Methyl-2-oxobutanoic acid + H2O (R01213, EC 2.3.3.13). Catalysed by 2-isopropylmalate synthase: CC1G_01077.
* (R)-Lactate => Pyruvate. (R)-Lactate + 2 Ferricytochrome c <=> Pyruvate + 2 Ferrocytochrome c + 2 H+ (R00197, EC 1.1.2.4). Catalysed by D-lactate dehydrogenase (cytochrome): CC1G_05087, CC1G_05332.
* Pyruvate => (R)-Lactate. Pyruvate + (R)-2-Hydroxyglutarate <=> (R)-Lactate + 2-Oxoglutarate (R11593, EC 1.1.99.40). Catalysed by (R)-2-hydroxyglutarate---pyruvate transhydrogenase: CC1G_03657.
* (R)-Lactate <=> Pyruvate. (R)-Lactate + NAD+ <=> Pyruvate + NADH + H+ (R00704, EC 1.1.1.28). Catalysed by D-lactate dehydrogenase: CC1G_11442.
* Oxaloacetate <=> Phosphoenolpyruvate. ATP + Oxaloacetate <=> ADP + Phosphoenolpyruvate + CO2 (R00341, EC 4.1.1.49). Catalysed by phosphoenolpyruvate carboxykinase (ATP): CC1G_02063.
* Phosphoenolpyruvate => Pyruvate. Nucleoside triphosphate + Pyruvate <=> NDP + Phosphoenolpyruvate (R02320, EC 2.7.1.40). Catalysed by pyruvate kinase: CC1G_10283.
* (S)-Malate <=> Fumarate. (S)-Malate <=> Fumarate + H2O (R01082, EC 4.2.1.2). Catalysed by fumarate hydratase, class II: CC1G_03627.
* (S)-Lactate => Pyruvate. (S)-Lactate + 2 Ferricytochrome c <=> Pyruvate + 2 Ferrocytochrome c + 2 H+ (R00196, EC 1.1.2.3). Catalysed by L-lactate dehydrogenase (cytochrome): CC1G_03635, CC1G_06899.
* (S)-Lactate => Acetate. (S)-Lactate + Oxygen <=> Acetate + CO2 + H2O (R00319, EC 1.13.12.4). Catalysed by lactate 2-monooxygenase: CC1G_03412.
* Ethanol <=> Acetaldehyde. Ethanol + NADP+ <=> Acetaldehyde + NADPH + H+ (R00746, EC 1.1.1.2). Catalysed by alcohol dehydrogenase (NADP+): CC1G_02196.
* Acetaldehyde <=> Acetate. Acetaldehyde + NAD+ + H2O <=> Acetate + NADH + H+ (R00710, EC 1.2.1.3). Catalysed by aldehyde dehydrogenase (NAD+): CC1G_05987, CC1G_05826, CC1G_14615, CC1G_05802, CC1G_04119, CC1G_07703; aldehyde dehydrogenase family 7 member A1: CC1G_06909.
* Ethanol <=> Acetaldehyde. Ethanol + NAD+ <=> Acetaldehyde + NADH + H+ (R00754, EC 1.1.1.1). Catalysed by S-(hydroxymethyl)glutathione dehydrogenase / alcohol dehydrogenase: CC1G_00131; alcohol dehydrogenase, propanol-preferring: CC1G_07718.
* (R)-S-Lactoylglutathione => (R)-Lactate. (R)-S-Lactoylglutathione + H2O <=> Glutathione + (R)-Lactate (R01736, EC 3.1.2.6). Catalysed by hydroxyacylglutathione hydrolase: CC1G_05125.
* (R)-S-Lactoylglutathione <=> Methylglyoxal. (R)-S-Lactoylglutathione <=> Glutathione + Methylglyoxal (R02530, EC 4.4.1.5). Catalysed by lactoylglutathione lyase: CC1G_02307.

Modules complete in this genome
* Pyruvate oxidation, pyruvate => acetyl-CoA (M00307)
